Protein translocation > mitochondrion > outer mitochondrion membrane SAM insertion system > component SAM/Tob55
Lactuca sativa, MapMan bin assignment (PLAZA 5.0)

Identifier: 23.2.2.1
Parent bin: Protein translocation > mitochondrion > outer mitochondrion membrane SAM insertion system

Genes assigned to this bin (2):
- Lsat_1_v5_gn_2_124241
- Lsat_1_v5_gn_8_12801
